Organism: Physcomitrium patens
Source: MapMan bin assignment (MapMan store resource 542)

Genes assigned to this bin (1):
- pp3c2_29020v3.1

MapMan bin: Protein modification > acetylation > NatC N-terminal acetylase complex > auxiliary component NAA38
Identifier: 18.2.3.3
Parent bin: Protein modification > acetylation > NatC N-terminal acetylase complex
